Glycerophospholipid metabolism in Candidatus Nitrosocaldus cavascurensis

Class: Membrane lipid metabolism. Proteins placed by automatic annotation (unreviewed entries).

Member: phosphoglycerol geranylgeranyltransferase (EC 2.5.1.41). Genes: NCAV_1797 (A0A2K5ATI9)
  sn-glycerol 1-phosphate + (2E,6E,10E)-geranylgeranyl diphosphate = sn-3-O-(geranylgeranyl)glycerol 1-phosphate + diphosphate [RHEA:23404]
